MapMan bin: Coenzyme metabolism > molybdenum cofactor biosynthesis > molybdopterin biosynthesis > sulphurylase (CNX5)
Species: Chara braunii
Database: MapMan bin assignment (PLAZA 5.0)
Identifier: 7.1.2.1
Parent bin: Coenzyme metabolism > molybdenum cofactor biosynthesis > molybdopterin biosynthesis

Genes assigned to this bin (1):
- MOCS3
